Nitrogen metabolism - Bombilactobacillus bombi
KEGG pathway lbm00910
Organism: Bombilactobacillus bombi (Prokaryotes > Bacteria > Bacilli > Bombilactobacillus)
Projected from a reference pathway through KEGG orthologs, so not all of it need apply to this organism.
Only part of this genome's gene assignments is listed here.
Class: Metabolism > Energy metabolism

[Reactions]
  Ammonia => L-Glutamine. ATP + L-Glutamate + Ammonia <=> ADP + Orthophosphate + L-Glutamine (R00253, EC 6.3.1.2). Catalysed by glutamine synthetase: glnA (DS830_02060).
